One subsystem of EMBL GEMs Campylobacter volucris LMG 24379, a genome-scale metabolic model of Campylobacter volucris LMG 24379: 11 reactions and 11 genes.
The model file names no subsystems; reactions are grouped by the subsystem or pathway that their identifiers have in BiGG, VMH, KEGG or MetaCyc, so a group may be only a fragment of its pathway.

- Ethanol + NADP+ ⇌ Acetaldehyde + H+ + NADPH in the cytosol. Alcohol dehydrogenase (ethanol, NADP) (EC 1.1.1.1, 1.1.1.184, 1.1.1.2), encoded by CVOLT_RS01685.
- D-Glycerate 2-phosphate ⇌ H2O + Phosphoenolpyruvate in the cytosol. Enolase (EC 4.2.1.11), encoded by eno.
- ADP + H+ + Phosphoenolpyruvate → ATP + Pyruvate in the cytosol. Pyruvate kinase (EC 2.7.1.40), encoded by pyk or CVOLT_RS06575.
- D-Fructose 1,6-bisphosphate ⇌ Dihydroxyacetone phosphate + Glyceraldehyde 3-phosphate in the cytosol. Fructose-bisphosphate aldolase (EC 4.1.2.13), encoded by fbaA.
- Dihydroxyacetone phosphate ⇌ Glyceraldehyde 3-phosphate in the cytosol. Triose-phosphate isomerase (EC 5.3.1.1), encoded by CVOLT_RS02045 or CVOLT_RS02050.
- Glyceraldehyde 3-phosphate + NAD+ + Phosphate ⇌ 3-Phospho-D-glyceroyl phosphate + H+ + NADH in the cytosol. Glyceraldehyde-3-phosphate dehydrogenase (EC 1.2.1.59), encoded by gap.
- 3-Phospho-D-glyceroyl phosphate + H+ + NADPH → Glyceraldehyde 3-phosphate + NADP+ + Phosphate in the cytosol. Glyceraldehyde-3-phosphate dehydrogenase (NAD(P)+) (phosphorylating) (EC 1.2.1.59), encoded by gap.
- 3-Phospho-D-glycerate + ATP ⇌ 3-Phospho-D-glyceroyl phosphate + ADP in the cytosol. Phosphoglycerate kinase (EC 2.7.2.3), encoded by CVOLT_RS02050.
- D-Fructose 1,6-bisphosphate + H2O → D-Fructose 6-phosphate + Phosphate in the cytosol. Fructose-bisphosphatase (EC 3.1.3.11), encoded by CVOLT_RS03640.
- D-Glucose 6-phosphate ⇌ D-Fructose 6-phosphate in the cytosol. Glucose-6-phosphate isomerase (EC 5.3.1.9), encoded by CVOLT_RS01225.
- D-Glycerate 2-phosphate ⇌ 3-Phospho-D-glycerate in the cytosol. Phosphoglycerate mutase (EC 5.4.2.12), encoded by gpmI.

Subsystem: Glycolysis / Gluconeogenesis